DNA replication in Pseudomonas borbori

Class: Genetic information processing. Proteins placed by automatic annotation (unreviewed entries).

Member: ribonucleoside-diphosphate reductase (EC 1.17.4.1). Genes: SAMN05216190_1084 (A0A1I5P4Z3), SAMN05216190_1083 (A0A1I5P595)
  a 2'-deoxyribonucleoside 5'-diphosphate + [thioredoxin]-disulfide + H2O = a ribonucleoside 5'-diphosphate + [thioredoxin]-dithiol [RHEA:23252]
